Protoporphyrin-IX biosynthesis in Nocardioides terrae

Class: Porphyrin-containing compound metabolism. Proteins placed by automatic annotation (unreviewed entries).

Sub-pathway: 5-aminolevulinate from L-glutamyl-tRNA(Glu)
Step 1 of 2: glutamyl-tRNA reductase (EC 1.2.1.70). Genes: hemA (SAMN04487968_104264, A0A1I1HJW5)
  (S)-4-amino-5-oxopentanoate + tRNA(Glu) + NADP(+) = L-glutamyl-tRNA(Glu) + NADPH + H(+) [RHEA:12344]
Step 2 of 2: glutamate-1-semialdehyde 2,1-aminomutase (EC 5.4.3.8). Genes: hemL (SAMN04487968_104269, A0A1I1HKD9)
  (S)-4-amino-5-oxopentanoate = 5-aminolevulinate [RHEA:14265]

Sub-pathway: coproporphyrinogen-III from 5-aminolevulinate
Step 1 of 4: porphobilinogen synthase (EC 4.2.1.24). Genes: SAMN04487968_104267 (A0A1I1HCG7)
  2 5-aminolevulinate = porphobilinogen + 2 H2O + H(+) [RHEA:24064]
Step 4 of 4: uroporphyrinogen decarboxylase (EC 4.1.1.37). Genes: hemE (SAMN04487968_10554, A0A1I1HY88)
  uroporphyrinogen III + 4 H(+) = coproporphyrinogen III + 4 CO2 [RHEA:19865]
